Pathway: Quorum sensing - Peterkaempfera bronchialis
KEGG pathway stri02024
Organism: Peterkaempfera bronchialis (Prokaryotes > Bacteria > Actinomycetota > Peterkaempfera)
Projected from a reference pathway through KEGG orthologs, so not all of it need apply to this organism.
Class: Cellular Processes > Cellular community - prokaryotes

Quorum sensing (QS) is a regulatory system that allows bacteria to share information about cell density and adjust gene expression accordingly. All QS bacteria produce and release chemical signal molecules called autoinducers (AIs) that increase in concentration as a function of cell density. The most commonly studied AIs belong to one of the following three categories: acylated homoserine lactones, also referred to as AI-1, used by Gram-negative bacteria; peptide signals, used by Gram-positive bacteria; and AI-2, used by both Gram-negative and Gram-positive bacteria. QS can be divided into at least 4 steps: production of AIs by the bacterial cell; release of AIs, either actively or passively, into the surrounding environment; recognition of AIs by specific receptors; and leading to changes in gene regulation once they exceed a threshold concentration. The processes controlled by QS include virulence, competence, conjugation, antibiotic production, motility, sporulation, and biofilm formation.

[Genes]
- C7M71_005875: anthranilate synthase component I [K01657; EC 4.1.3.27]
- C7M71_006370: 3-deoxy-7-phosphoheptulonate synthase class II [K01626; EC 2.5.1.54]
- C7M71_014750: phospho-2-dehydro-3-deoxyheptonate aldolase [K01626; EC 2.5.1.54]
- C7M71_014740: isochorismatase family protein [K20261; EC 3.3.2.15]
- C7M71_006375: phenazine-specific anthranilate synthase component I [K13063; EC 2.6.1.86]
- C7M71_014735: phenazine-specific anthranilate synthase component I [K13063; EC 2.6.1.86]
- C7M71_022980: response regulator [K07667]
- C7M71_004585: glutamate decarboxylase [K01580; EC 4.1.1.15]
- C7M71_001020: 3-hydroxy-5-phosphonooxypentane-2,4-dione thiolase [K08321; EC 2.3.1.245]
- C7M71_023775: extracellular solute-binding protein [K02055]
- C7M71_008010: extracellular solute-binding protein [K02055]
- C7M71_023765: ABC transporter permease subunit [K02053]
- C7M71_008020: ABC transporter permease [K02053]
- C7M71_023770: ABC transporter permease subunit [K02054]
- C7M71_008015: ABC transporter permease [K02054]
- C7M71_023760: ABC transporter ATP-binding protein [K02052]
- C7M71_008025: ABC transporter ATP-binding protein [K02052]
- C7M71_009945: amino acid ABC transporter substrate-binding protein [K01999]
- C7M71_005750: branched-chain amino acid ABC transporter substrate-binding protein [K01999]
- C7M71_027555: hypothetical protein [K01999]
- C7M71_027515: amino acid ABC transporter substrate-binding protein [K01999]
- C7M71_001245: hypothetical protein [K01999]
- C7M71_012480: hypothetical protein [K01999]
- C7M71_009930: branched-chain amino acid ABC transporter permease [K01997]
- C7M71_005755: branched-chain amino acid ABC transporter permease [K01997]
- C7M71_002585: branched-chain amino acid ABC transporter permease [K01997]
- C7M71_027530: branched-chain amino acid ABC transporter permease [K01997]
- C7M71_001240: hypothetical protein [K01997]
- C7M71_005760: branched-chain amino acid ABC transporter permease [K01998]
- C7M71_009925: branched-chain amino acid ABC transporter permease [K01998]
- C7M71_002590: branched-chain amino acid ABC transporter permease [K01998]
- C7M71_027535: branched-chain amino acid ABC transporter permease [K01998]
- C7M71_009940: ABC transporter ATP-binding protein [K01995]
- C7M71_005765: ABC transporter ATP-binding protein [K01995]
- C7M71_001235: ATP-binding cassette domain-containing protein [K01995]
- C7M71_002580: ABC transporter ATP-binding protein [K01995]
- C7M71_027520: ABC transporter ATP-binding protein [K01995]
- C7M71_001230: ABC transporter ATP-binding protein [K01996]
- C7M71_005770: ABC transporter ATP-binding protein [K01996]
- C7M71_009935: ABC transporter ATP-binding protein [K01996]
- C7M71_002575: ABC transporter ATP-binding protein [K01996]
- C7M71_027525: ABC transporter ATP-binding protein [K01996]
- C7M71_025640: pectate lyase [K01728; EC 4.2.2.2]
- C7M71_020905: M4 family peptidase [K20273]
- C7M71_006445: long-chain fatty acid--CoA ligase [K01897; EC 6.2.1.3]
- C7M71_008705: long-chain fatty acid--CoA ligase [K01897; EC 6.2.1.3]
- C7M71_026705: long-chain fatty acid--CoA ligase [K01897; EC 6.2.1.3]
- C7M71_026860: hypothetical protein [K01897; EC 6.2.1.3]
- C7M71_001115: acyl-CoA synthetase [K01897; EC 6.2.1.3]
- C7M71_016670: Crp/Fnr family transcriptional regulator [K10914]
- C7M71_021075: beta-mannosidase [K01218; EC 3.2.1.78]
- ribD (C7M71_028620): bifunctional diaminohydroxyphosphoribosylaminopyrimidine deaminase/5-amino-6-(5-phosphoribosylamino)uracil reductase RibD [K11752; EC 3.5.4.26, 1.1.1.193]
- C7M71_019470: ABC transporter substrate-binding protein [K15580]
- C7M71_019495: ABC transporter substrate-binding protein [K15580]
- C7M71_026955: ABC transporter substrate-binding protein [K15580]
- C7M71_019475: ABC transporter permease [K15581]
- C7M71_019500: ABC transporter permease [K15581]
- C7M71_026960: ABC transporter permease [K15581]
- C7M71_019480: ABC transporter permease [K15582]
- C7M71_019505: ABC transporter permease [K15582]
- C7M71_026965: ABC transporter permease [K15582]
- C7M71_019485: ABC transporter ATP-binding protein [K15583]
- C7M71_019510: ABC transporter ATP-binding protein [K15583]
- C7M71_019490: dipeptide ABC transporter ATP-binding protein [K10823]
- C7M71_019515: dipeptide ABC transporter ATP-binding protein [K10823]
- C7M71_021150: ABC transporter substrate-binding protein [K02035]
- C7M71_004935: ABC transporter substrate-binding protein [K02035]
- C7M71_018560: ABC transporter substrate-binding protein [K02035]
- C7M71_019840: ABC transporter substrate-binding protein [K02035]
- C7M71_001295: ABC transporter substrate-binding protein [K02035]
- C7M71_004620: ABC transporter substrate-binding protein [K02035]
- C7M71_025035: peptide ABC transporter permease [K02035]
- C7M71_019540: ABC transporter substrate-binding protein [K02035]
- C7M71_010960: ABC transporter substrate-binding protein [K02035]
- C7M71_029805: ABC transporter substrate-binding protein [K02035]
- C7M71_025360: ABC transporter substrate-binding protein [K02035]
- C7M71_027700: hypothetical protein [K02035]
- C7M71_019460: ABC transporter family substrate-binding protein [K02035]
- C7M71_029615: ABC transporter substrate-binding protein [K02035]
- C7M71_021155: ABC transporter permease [K02033]
- C7M71_004930: ABC transporter permease [K02033]
- C7M71_019850: ABC transporter permease [K02033]
- C7M71_001290: ABC transporter permease [K02033]
- C7M71_004610: ABC transporter permease [K02033]
- C7M71_025040: ABC transporter permease [K02033]
- C7M71_019535: ABC transporter permease [K02033]
- C7M71_010955: ABC transporter permease [K02033]
- C7M71_029630: ABC transporter permease [K02033]
- C7M71_029800: ABC transporter permease [K02033]
- C7M71_025355: ABC transporter permease [K02033]
- C7M71_004925: ABC transporter permease [K02034]
- C7M71_019845: ABC transporter permease [K02034]
- C7M71_001285: ABC transporter permease [K02034]
- C7M71_004605: ABC transporter permease [K02034]
- C7M71_025045: ABC transporter permease [K02034]
- C7M71_019545: ABC transporter permease [K02034]
- C7M71_010950: ABC transporter permease [K02034]
- C7M71_029635: ABC transporter permease [K02034]
- C7M71_029795: ABC transporter permease [K02034]
- C7M71_025350: ABC transporter permease [K02034]
- C7M71_021145: ABC transporter permease [K02034]
- C7M71_021160: ABC transporter ATP-binding protein [K02031]
- C7M71_004920: ABC transporter ATP-binding protein [K02031]
- C7M71_019855: ABC transporter ATP-binding protein [K02031]
- C7M71_001280: ABC transporter ATP-binding protein [K02031]
- C7M71_004600: ABC transporter ATP-binding protein [K02031]
- C7M71_019530: ABC transporter ATP-binding protein [K02031]
- C7M71_010945: ABC transporter ATP-binding protein [K02031]
- C7M71_029620: ABC transporter ATP-binding protein [K02031]
- C7M71_025345: ABC transporter ATP-binding protein [K02031]
- C7M71_029790: ABC transporter ATP-binding protein [K02031]
- C7M71_025050: ABC transporter ATP-binding protein [K02031]
- C7M71_004615: ABC transporter ATP-binding protein [K02032]
- C7M71_029785: ABC transporter ATP-binding protein [K02032]
- C7M71_021165: dipeptide ABC transporter ATP-binding protein [K02032]
- yidC (C7M71_009990): membrane protein insertase YidC [K03217]
- C7M71_015480: membrane protein insertase YidC [K03217]
- secD (C7M71_019720): protein translocase subunit SecD [K12257]
- C7M71_012120: preprotein translocase subunit SecE [K03073]
- C7M71_023465: preprotein translocase subunit SecG [K03075]
- C7M71_011795: preprotein translocase subunit SecY [K03076]
- C7M71_028295: preprotein translocase subunit YajC [K03210]
- C7M71_010440: preprotein translocase subunit SecA [K03070; EC 7.4.2.8]
- C7M71_021555: signal recognition particle-docking protein FtsY [K03110]
- C7M71_021590: signal recognition particle protein [K03106; EC 3.6.5.4]
- C7M71_023595: phospholipase [K01114; EC 3.1.4.3]
- C7M71_008480: lantibiotic dehydratase [K20483; EC 3.13.2.4]
- C7M71_022645: lanthionine biosynthesis protein [K20483; EC 3.13.2.4]
- C7M71_017725: bacteriocin biosynthesis protein [K20483; EC 3.13.2.4]
- C7M71_008485: lanthionine synthetase [K20484; EC 3.13.2.4]
- C7M71_017730: lanthionine synthetase [K20484; EC 3.13.2.4]
- C7M71_022640: lantibiotic modifying enzyme [K20484; EC 3.13.2.4]
